A KEGG organism pathway
Organism: Dietzia sp. JS16-p6b (Prokaryotes > Bacteria > Actinomycetota > Dietzia)
The steps and any description are KEGG's general ones. This genome's genes are matched to them by orthology.

Reaction sequence 1 (genes listed for only part of it)
1. 5-Phospho-alpha-D-ribose 1-diphosphate <=> 1-(5-Phospho-D-ribosyl)-ATP. 1-(5-Phospho-D-ribosyl)-ATP + Diphosphate <=> ATP + 5-Phospho-alpha-D-ribose 1-diphosphate (R01071, EC 2.4.2.17). Catalysed by ATP phosphoribosyltransferase: CT688_07910.
2. 1-(5-Phospho-D-ribosyl)-ATP => Phosphoribosyl-AMP. 1-(5-Phospho-D-ribosyl)-ATP + H2O <=> Phosphoribosyl-AMP + Diphosphate (R04035, EC 3.6.1.31). Catalysed by phosphoribosyl-ATP pyrophosphohydrolase: CT688_07915.
3. Phosphoribosyl-AMP => 5-(5-Phospho-D-ribosylaminoformimino)-1-(5-phosphoribosyl)-imidazole-4-carboxamide. Phosphoribosyl-AMP + H2O <=> 5-(5-Phospho-D-ribosylaminoformimino)-1-(5-phosphoribosyl)-imidazole-4-carboxamide (R04037, EC 3.5.4.19). Catalysed by phosphoribosyl-AMP cyclohydrolase: CT688_06880.
4. 5-(5-Phospho-D-ribosylaminoformimino)-1-(5-phosphoribosyl)-imidazole-4-carboxamide <=> N-(5'-Phospho-D-1'-ribulosylformimino)-5-amino-1-(5''-phospho-D-ribosyl)-4-imidazolecarboxamide (R04640, EC 5.3.1.16). Catalysed by phosphoribosyl isomerase A: CT688_06865.
5. N-(5'-Phospho-D-1'-ribulosylformimino)-5-amino-1-(5''-phospho-D-ribosyl)-4-imidazolecarboxamide => D-erythro-1-(Imidazol-4-yl)glycerol 3-phosphate. N-(5'-Phospho-D-1'-ribulosylformimino)-5-amino-1-(5''-phospho-D-ribosyl)-4-imidazolecarboxamide + L-Glutamine <=> D-erythro-1-(Imidazol-4-yl)glycerol 3-phosphate + 1-(5'-Phosphoribosyl)-5-amino-4-imidazolecarboxamide + L-Glutamate (R04558, EC 4.3.2.10). Catalysed by imidazole glycerol-phosphate synthase subunit HisF: CT688_06875; imidazole glycerol-phosphate synthase subunit HisH: CT688_06855.
6. D-erythro-1-(Imidazol-4-yl)glycerol 3-phosphate => 3-(Imidazol-4-yl)-2-oxopropyl phosphate. D-erythro-1-(Imidazol-4-yl)glycerol 3-phosphate <=> 3-(Imidazol-4-yl)-2-oxopropyl phosphate + H2O (R03457, EC 4.2.1.19). Catalysed by imidazoleglycerol-phosphate dehydratase: CT688_06845.
7. 3-(Imidazol-4-yl)-2-oxopropyl phosphate <=> L-Histidinol phosphate. L-Histidinol phosphate + 2-Oxoglutarate <=> 3-(Imidazol-4-yl)-2-oxopropyl phosphate + L-Glutamate (R03243, EC 2.6.1.9). Catalysed by histidinol-phosphate aminotransferase: CT688_01630, CT688_06065, CT688_06840.
8. L-Histidinol phosphate => L-Histidinol. Reaction R03013. No gene is listed for this step.
9. L-Histidinol => L-Histidinal. L-Histidinol + NAD+ <=> L-Histidinal + NADH + H+ (R03012, EC 1.1.1.23). Catalysed by histidinol dehydrogenase: hisD (CT688_06835).
10. L-Histidinal => L-Histidine. L-Histidinal + H2O + NAD+ <=> L-Histidine + NADH + H+ (R01163, EC 1.1.1.23). Catalysed by histidinol dehydrogenase: hisD.

Further reactions
  L-Histidine => Hercynine. L-Histidine + 3 S-Adenosyl-L-methionine + H+ <=> Hercynine + 3 S-Adenosyl-L-homocysteine (R01169, EC 2.1.1.44). Catalysed by L-histidine Nalpha-methyltransferase: egtD (CT688_14125).
  Imidazole-4-acetaldehyde => Imidazole-4-acetate. Imidazole-4-acetaldehyde + NAD+ + H2O <=> Imidazole-4-acetate + NADH + H+ (R04065, EC 1.2.1.3). Catalysed by aldehyde dehydrogenase (NAD+): CT688_12075, CT688_04800, CT688_14905.
  N-Methylhistamine => Methylimidazole acetaldehyde. N-Methylhistamine + H2O + Oxygen <=> Methylimidazole acetaldehyde + Ammonia + Hydrogen peroxide (R04674, EC 1.4.3.4). Catalysed by monoamine oxidase: CT688_12630, CT688_10600.

The pathway described above: Histidine metabolism - Dietzia sp. JS16-p6b
KEGG pathway diz00340
Class: Metabolism > Amino acid metabolism
